# Protein biosynthesis > organelle machinery > mitochondrial ribosome > small ribosomal subunit proteome > component mtRPS9

Organism: Panicum hallii
Source: MapMan bin assignment (PLAZA 5.0)

Genes assigned to this bin (1):
- Pahal.2G473900

Identifier: 17.7.1.2.7
Parent bin: Protein biosynthesis > organelle machinery > mitochondrial ribosome > small ribosomal subunit proteome
